Pyrimidine biosynthesis in Kordia SMS9

Genome GCF_003352465.1 (Bacteroidota); 9 of 10 orthologous groups present.

- PyrB, Asparta (COG0540; Hte carbamoyltransferase, catalytic subunit): KORDIASMS9_RS20750 (WP_114904695.1, 309 aa)
- AllB, Dihydroorotase (COG0044; EC 3.5.2.3): KORDIASMS9_RS03040 (WP_114901422.1, 444 aa), KORDIASMS9_RS18840 (WP_114904338.1, 417 aa)
- PyrD, Dihydroorotate dehydrogenase (COG0167; EC 1.3.5.2): KORDIASMS9_RS18535 (WP_114904281.1, 339 aa)
- PyrE, Orotate phosphoribosyltransferase (COG0461; EC 2.4.2.10): KORDIASMS9_RS11180 (WP_114902927.1, 214 aa)
- PyrF, Orotidine-5'-phosphate decarboxylase (COG0284; EC 4.1.1.23): KORDIASMS9_RS21695 (WP_114904863.1, 271 aa)
- Adk, Adenylate kinase (COG0563; EC 2.7.4.3): KORDIASMS9_RS00630 (WP_114900991.1, 368 aa)
- PyrH, Uridylate kinase (COG0528; EC 2.7.4.22): KORDIASMS9_RS07920 (WP_114905184.1, 235 aa)
- Ndk, Nucleoside diphosphate kinase (COG0105; EC 2.7.4.6): KORDIASMS9_RS12675 (WP_114903187.1, 139 aa)
- PyrG, CTP synthase (UTP-ammonia lyase) (COG0504; EC 6.3.4.2): KORDIASMS9_RS12095 (WP_114903088.1, 544 aa)
Not found in this genome: PyrC (COG0418)
